Pathway: Pantothenate and CoA biosynthesis - Aquaspirillum sp. LM1
KEGG pathway aql00770
Organism: Aquaspirillum sp. LM1 (Prokaryotes > Bacteria > Betaproteobacteria > Aquaspirillum)
The steps and any description are KEGG's general ones. This genome's genes are matched to them by orthology.
Only part of this genome's gene assignments is listed here.
Class: Metabolism > Metabolism of cofactors and vitamins

## Coenzyme A biosynthesis, pantothenate => CoA (module M00120, complete in this genome)
Step 1: Pantothenate => D-4'-Phosphopantothenate. ATP + Pantothenate <=> ADP + D-4'-Phosphopantothenate (R03018, EC 2.7.1.33). Catalysed by type III pantothenate kinase: BXU06_14900.
Step 2: D-4'-Phosphopantothenate => (R)-4'-Phosphopantothenoyl-L-cysteine. CTP + D-4'-Phosphopantothenate + L-Cysteine <=> CMP + Diphosphate + (R)-4'-Phosphopantothenoyl-L-cysteine (R04231, EC 6.3.2.5). Catalysed by phosphopantothenoylcysteine decarboxylase / phosphopantothenate---cysteine ligase: BXU06_05555.
Step 3: (R)-4'-Phosphopantothenoyl-L-cysteine => Pantetheine 4'-phosphate. (R)-4'-Phosphopantothenoyl-L-cysteine <=> Pantetheine 4'-phosphate + CO2 (R03269, EC 4.1.1.36). Catalysed by phosphopantothenoylcysteine decarboxylase / phosphopantothenate---cysteine ligase: BXU06_05555.
Step 4: Pantetheine 4'-phosphate <=> Dephospho-CoA. ATP + Pantetheine 4'-phosphate <=> Diphosphate + Dephospho-CoA (R03035, EC 2.7.7.3). Catalysed by pantetheine-phosphate adenylyltransferase: BXU06_11385, BXU06_11700.
Step 5: Dephospho-CoA => CoA. ATP + Dephospho-CoA <=> ADP + CoA (R00130, EC 2.7.1.24). Catalysed by dephospho-CoA kinase: BXU06_02630.

## Pantothenate biosynthesis, valine/L-aspartate => pantothenate (module M00119, partly present)
Step 1: L-Valine <=> 3-Methyl-2-oxobutanoic acid. L-Valine + 2-Oxoglutarate <=> 3-Methyl-2-oxobutanoic acid + L-Glutamate (R01214, EC 2.6.1.42). Catalysed by branched-chain amino acid aminotransferase: BXU06_05545.
Step 2: 3-Methyl-2-oxobutanoic acid => 2-Dehydropantoate. 5,10-Methylenetetrahydrofolate + 3-Methyl-2-oxobutanoic acid + H2O <=> Tetrahydrofolate + 2-Dehydropantoate (R01226, EC 2.1.2.11). Catalysed by 3-methyl-2-oxobutanoate hydroxymethyltransferase: BXU06_08645.
Step 3: 2-Dehydropantoate <=> (R)-Pantoate. Reaction R02472.
Step 4: New starting compound: L-Aspartate => beta-Alanine. L-Aspartate <=> beta-Alanine + CO2 (R00489, EC 4.1.1.11). Catalysed by aspartate 1-decarboxylase: BXU06_08635.
Step 5: (R)-Pantoate + beta-Alanine => Pantothenate. ATP + (R)-Pantoate + beta-Alanine <=> AMP + Diphosphate + Pantothenate (R02473, EC 6.3.2.1). Catalysed by pantoate--beta-alanine ligase: BXU06_08640.

## Further reactions
CoA + Apo-[acyl-carrier protein] => Acyl-carrier protein + Adenosine 3',5'-bisphosphate. CoA + Apo-[acyl-carrier protein] <=> Adenosine 3',5'-bisphosphate + Acyl-carrier protein (R01625, EC 2.7.8.7). Catalysed by holo-[acyl-carrier protein] synthase: BXU06_04445; enterobactin synthetase component D / holo-[acyl-carrier protein] synthase: BXU06_11795.
Pyruvate => (S)-2-Acetolactate. (S)-2-Acetolactate + CO2 <=> 2 Pyruvate (R00226, EC 2.2.1.6). Catalysed by acetolactate synthase I/II/III large subunit: BXU06_05405, BXU06_14595; acetolactate synthase I/III small subunit: BXU06_05410, BXU06_14590.
(S)-2-Acetolactate => (R)-2,3-Dihydroxy-3-methylbutanoate. (R)-2,3-Dihydroxy-3-methylbutanoate + NADP+ <=> (S)-2-Acetolactate + NADPH + H+ (R04439, EC 1.1.1.86). Catalysed by ketol-acid reductoisomerase: BXU06_14585.
(R)-2,3-Dihydroxy-3-methylbutanoate => 3-Methyl-2-oxobutanoic acid. (R)-2,3-Dihydroxy-3-methylbutanoate <=> 3-Methyl-2-oxobutanoic acid + H2O (R04441, EC 4.2.1.9). Catalysed by dihydroxy-acid dehydratase: BXU06_07035.
Pantetheine => Pantetheine 4'-phosphate. ATP + Pantetheine <=> ADP + Pantetheine 4'-phosphate (R02971, EC 2.7.1.33). Catalysed by type III pantothenate kinase: BXU06_14900.
N-((R)-Pantothenoyl)-L-cysteine => (R)-4'-Phosphopantothenoyl-L-cysteine. ATP + N-((R)-Pantothenoyl)-L-cysteine <=> ADP + (R)-4'-Phosphopantothenoyl-L-cysteine (R04391, EC 2.7.1.33). Catalysed by type III pantothenate kinase: BXU06_14900.

## Modules complete in this genome
Valine/isoleucine biosynthesis, pyruvate => valine / 2-oxobutanoate => isoleucine (M00019)
Coenzyme A biosynthesis, pantothenate => CoA (M00120)
